Histidine metabolism - Chelatococcus sp. CO-6
KEGG pathway chel00340
Organism: Chelatococcus sp. CO-6 (Prokaryotes > Bacteria > Alphaproteobacteria > Chelatococcus)
The steps and any description are KEGG's general ones. This genome's genes are matched to them by orthology.
Class: Metabolism > Amino acid metabolism

Histidine degradation, histidine => N-formiminoglutamate => glutamate (module M00045, complete in this genome):
(1) L-Histidine => Urocanate. L-Histidine <=> Urocanate + Ammonia (R01168, EC 4.3.1.3). Catalysed by histidine ammonia-lyase: AL346_20080.
(2) Urocanate => 4-Imidazolone-5-propanoate. 4-Imidazolone-5-propanoate <=> Urocanate + H2O (R02914, EC 4.2.1.49). Catalysed by urocanate hydratase: AL346_20090.
(3) 4-Imidazolone-5-propanoate => N-Formimino-L-glutamate. 4-Imidazolone-5-propanoate + H2O <=> N-Formimino-L-glutamate (R02288, EC 3.5.2.7). Catalysed by imidazolonepropionase: AL346_20075.
(4) N-Formimino-L-glutamate => N-Formyl-L-glutamate. N-Formimino-L-glutamate + H2O <=> N-Formyl-L-glutamate + Ammonia (R02286, EC 3.5.3.13). Catalysed by formimidoylglutamate deiminase: AL346_20070.
(5) N-Formyl-L-glutamate => L-Glutamate. N-Formyl-L-glutamate + H2O <=> Formate + L-Glutamate (R00525, EC 3.5.1.68). Catalysed by N-formylglutamate deformylase: AL346_20085.

Histidine biosynthesis, PRPP => histidine (module M00026, partly present):
(1) 5-Phospho-alpha-D-ribose 1-diphosphate <=> 1-(5-Phospho-D-ribosyl)-ATP. 1-(5-Phospho-D-ribosyl)-ATP + Diphosphate <=> ATP + 5-Phospho-alpha-D-ribose 1-diphosphate (R01071, EC 2.4.2.17). Catalysed by ATP phosphoribosyltransferase regulatory subunit: AL346_12815.
(2) 1-(5-Phospho-D-ribosyl)-ATP => Phosphoribosyl-AMP. 1-(5-Phospho-D-ribosyl)-ATP + H2O <=> Phosphoribosyl-AMP + Diphosphate (R04035, EC 3.6.1.31). Catalysed by phosphoribosyl-ATP pyrophosphohydrolase: AL346_07705.
(3) Phosphoribosyl-AMP => 5-(5-Phospho-D-ribosylaminoformimino)-1-(5-phosphoribosyl)-imidazole-4-carboxamide. Phosphoribosyl-AMP + H2O <=> 5-(5-Phospho-D-ribosylaminoformimino)-1-(5-phosphoribosyl)-imidazole-4-carboxamide (R04037, EC 3.5.4.19). Catalysed by phosphoribosyl-AMP cyclohydrolase: AL346_00790.
(4) 5-(5-Phospho-D-ribosylaminoformimino)-1-(5-phosphoribosyl)-imidazole-4-carboxamide <=> N-(5'-Phospho-D-1'-ribulosylformimino)-5-amino-1-(5''-phospho-D-ribosyl)-4-imidazolecarboxamide (R04640, EC 5.3.1.16). Catalysed by phosphoribosylformimino-5-aminoimidazole carboxamide ribotide isomerase: AL346_07715.
(5) N-(5'-Phospho-D-1'-ribulosylformimino)-5-amino-1-(5''-phospho-D-ribosyl)-4-imidazolecarboxamide => D-erythro-1-(Imidazol-4-yl)glycerol 3-phosphate. N-(5'-Phospho-D-1'-ribulosylformimino)-5-amino-1-(5''-phospho-D-ribosyl)-4-imidazolecarboxamide + L-Glutamine <=> D-erythro-1-(Imidazol-4-yl)glycerol 3-phosphate + 1-(5'-Phosphoribosyl)-5-amino-4-imidazolecarboxamide + L-Glutamate (R04558, EC 4.3.2.10). Catalysed by imidazole glycerol-phosphate synthase subunit HisF: AL346_07710; imidazole glycerol-phosphate synthase subunit HisH: AL346_07720.
(6) D-erythro-1-(Imidazol-4-yl)glycerol 3-phosphate => 3-(Imidazol-4-yl)-2-oxopropyl phosphate. D-erythro-1-(Imidazol-4-yl)glycerol 3-phosphate <=> 3-(Imidazol-4-yl)-2-oxopropyl phosphate + H2O (R03457, EC 4.2.1.19). Catalysed by imidazoleglycerol-phosphate dehydratase: AL346_07730.
(7) 3-(Imidazol-4-yl)-2-oxopropyl phosphate <=> L-Histidinol phosphate. L-Histidinol phosphate + 2-Oxoglutarate <=> 3-(Imidazol-4-yl)-2-oxopropyl phosphate + L-Glutamate (R03243, EC 2.6.1.9). Catalysed by histidinol-phosphate aminotransferase: AL346_09765.
(8) L-Histidinol phosphate => L-Histidinol. L-Histidinol phosphate + H2O <=> L-Histidinol + Orthophosphate (R03013, EC 3.1.3.15). Catalysed by histidinol-phosphatase: AL346_03330.
(9) L-Histidinol => L-Histidinal. L-Histidinol + NAD+ <=> L-Histidinal + NADH + H+ (R03012, EC 1.1.1.23). Catalysed by histidinol dehydrogenase: AL346_11550.
(10) L-Histidinal => L-Histidine. L-Histidinal + H2O + NAD+ <=> L-Histidine + NADH + H+ (R01163, EC 1.1.1.23). Catalysed by histidinol dehydrogenase: AL346_11550.

Further reactions:
Imidazole-4-acetaldehyde => Imidazole-4-acetate. Imidazole-4-acetaldehyde + NAD+ + H2O <=> Imidazole-4-acetate + NADH + H+ (R04065, EC 1.2.1.3). Catalysed by aldehyde dehydrogenase (NAD+): AL346_20305, AL346_21760, AL346_22440, AL346_22500, AL346_23085.

Compounds on the reference map, across all species:
L-Glutamate; 2-Oxoglutarate; L-Aspartate; 5-Phospho-alpha-D-ribose 1-diphosphate; L-Histidine; Carnosine; Histamine; N-Formimino-L-glutamate; Urocanate; L-Histidinol; N-Formyl-L-aspartate; N-Formyl-L-glutamate; L-Histidinol phosphate; N(pi)-Methyl-L-histidine; beta-Alanyl-N(pi)-methyl-L-histidine; 3-(Imidazol-4-yl)-2-oxopropyl phosphate; L-Histidinal; 1-(5-Phospho-D-ribosyl)-ATP; Phosphoribosyl-AMP; Imidazole-4-acetate; Imidazol-5-yl-pyruvate; N-Formimino-L-aspartate; 4-Imidazolone-5-propanoate; 1-(5-Phosphoribosyl)imidazole-4-acetate; D-erythro-1-(Imidazol-4-yl)glycerol 3-phosphate; 1-(5'-Phosphoribosyl)-5-amino-4-imidazolecarboxamide; 5-(5-Phospho-D-ribosylaminoformimino)-1-(5-phosphoribosyl)-imidazole-4-carboxamide; N-(5'-Phospho-D-1'-ribulosylformimino)-5-amino-1-(5''-phospho-D-ribosyl)-4-imidazolecarboxamide; N-Methylhistamine; Imidazole-4-acetaldehyde; (1-Ribosylimidazole)-4-acetate; 4-Imidazolone-5-acetate; 4-(beta-Acetylaminoethyl)imidazole; Hydantoin-5-propionate; Imidazole lactate; Ergothioneine; Thiourocanic acid; 4-Oxoglutaramate; Hercynine; Methylimidazole acetaldehyde; Methylimidazoleacetic acid; N-Carbamyl-L-glutamate; Isoglutamine; Formylisoglutamine; Dihydrourocanate; S-(Hercyn-2-yl)-L-cysteine S-oxide; gamma-L-Glutamyl-S-(hercyn-2-yl)-L-cysteine S-oxide

Modules complete in this genome:
Histidine degradation, histidine => N-formiminoglutamate => glutamate (M00045)

Related pathways:
Pentose phosphate pathway; Purine metabolism; Alanine, aspartate and glutamate metabolism
